MapMan bin: Secondary metabolism > terpenoids > carotenoid biosynthesis > carotenes
Species: Setaria italica
Database: MapMan bin assignment (PLAZA 5.0)
Identifier: 9.1.6.1
Parent bin: Secondary metabolism > terpenoids > carotenoid biosynthesis
Child terms with annotated genes: Secondary metabolism > terpenoids > carotenoid biosynthesis > carotenes > phytoene synthase (PSY) (3); Secondary metabolism > terpenoids > carotenoid biosynthesis > carotenes > phytoene desaturase (PDS) (1); Secondary metabolism > terpenoids > carotenoid biosynthesis > carotenes > zeta-carotene isomerase (Z-ISO) (1); Secondary metabolism > terpenoids > carotenoid biosynthesis > carotenes > zeta-carotene desaturase (ZDS) (1); Secondary metabolism > terpenoids > carotenoid biosynthesis > carotenes > lycopene epsilon cyclase (LCY-e) (1); Secondary metabolism > terpenoids > carotenoid biosynthesis > carotenes > lycopene beta cyclase (LCY-b) (1); Secondary metabolism > terpenoids > carotenoid biosynthesis > carotenes > carotenoid isomerase (CrtISO) (1)

Secondary metabolism > terpenoids > carotenoid biosynthesis > carotenes > phytoene synthase (PSY) (3):
Seita.2G303000, Seita.3G397800, Seita.4G288600

Secondary metabolism > terpenoids > carotenoid biosynthesis > carotenes > phytoene desaturase (PDS) (1):
Seita.9G515900

Secondary metabolism > terpenoids > carotenoid biosynthesis > carotenes > zeta-carotene isomerase (Z-ISO) (1):
Seita.3G304800

Secondary metabolism > terpenoids > carotenoid biosynthesis > carotenes > zeta-carotene desaturase (ZDS) (1):
Seita.2G077800

Secondary metabolism > terpenoids > carotenoid biosynthesis > carotenes > lycopene epsilon cyclase (LCY-e) (1):
- Seita.5G258300

Secondary metabolism > terpenoids > carotenoid biosynthesis > carotenes > lycopene beta cyclase (LCY-b) (1):
- Seita.1G055200

Secondary metabolism > terpenoids > carotenoid biosynthesis > carotenes > carotenoid isomerase (CrtISO) (1):
Seita.8G158400
